Organism: Gopherus agassizii. Proteins placed by automatic annotation (unreviewed entries).

Sub-pathway: XMP from IMP
Step 1 of 1: IMP dehydrogenase (EC 1.1.1.205). Genes: IMPDH (A0A452HZX6)
  IMP + NAD(+) + H2O = XMP + NADH + H(+) [RHEA:11708]

Not placed at a step:
Other members. Genes: ENSGAGG00000015188.1 (A0A452HZZ1)

Pathway: XMP biosynthesis via de novo pathway (purine metabolism) in Gopherus agassizii.
